RNA biosynthesis > RNA polymerase II-dependent transcription > transcription co-activation > MEDIATOR complex > tail module > component MED15
Phyllostachys edulis, MapMan bin assignment (PLAZA 5.0)

Identifier: 15.3.4.4.3.5
Parent bin: RNA biosynthesis > RNA polymerase II-dependent transcription > transcription co-activation > MEDIATOR complex > tail module

Genes assigned to this bin (7):
- PH02Gene16750
- PH02Gene29734
- PH02Gene41909
- PH02Gene43135
- PH02Gene47104
- PH02Gene48565
- PH02Gene51445
